Organism: Pelodictyon phaeoclathratiforme BU-1. Proteins placed by automatic annotation (unreviewed entries).

Member: UDP-3-O-(3-hydroxymyristoyl)glucosamine N-acyltransferase (EC 2.3.1.191). Genes: lpxD (Ppha_1641, B4SAJ2)
  a UDP-3-O-[(3R)-3-hydroxyacyl]-alpha-D-glucosamine + a (3R)-hydroxyacyl-[ACP] = a UDP-2-N,3-O-bis[(3R)-3-hydroxyacyl]-alpha-D-glucosamine + holo-[ACP] + H(+) [RHEA:53836]

Pathway: LPS lipid A biosynthesis (bacterial outer membrane biogenesis) in Pelodictyon phaeoclathratiforme BU-1.
